Purine nucleoside salvage in Candidatus Thiodiazotropha endoloripes

Class: Purine metabolism. Proteins placed by automatic annotation (unreviewed entries).

Member: purine-nucleoside phosphorylase (EC 2.4.2.1). Genes: A3196_14830 (A0A1E2UT58)
  a purine D-ribonucleoside + phosphate = a purine nucleobase + alpha-D-ribose 1-phosphate [RHEA:19805]
